Organism: Photorhabdus australis subsp. thailandensis. Proteins placed by automatic annotation (unreviewed entries).

Sub-pathway: AMP from ADP
Step 1 of 1: adenylate kinase (EC 2.7.4.3). Genes: adk (Ppb6_02255, A0A1C0U3K2)
  AMP + ATP = 2 ADP [RHEA:12973]

Sub-pathway: AMP from adenine
Step 1 of 1: adenine phosphoribosyltransferase (EC 2.4.2.7). Genes: apt (Ppb6_02260, A0A1C0U3L8)
  AMP + diphosphate = 5-phospho-alpha-D-ribose 1-diphosphate + adenine [RHEA:16609]

Pathway: AMP biosynthesis via salvage pathway (purine metabolism) in Photorhabdus australis subsp. thailandensis.
